A KEGG organism pathway
Organism: Meiothermus ruber DSM 1279 (Prokaryotes > Bacteria > Deinococcota > Meiothermus)
Genes are placed on KEGG's reference pathway by orthology. The organism may not use every step.

Interactions and regulation (reference wiring, genes placed by orthology):
Key: -> activation, -| inhibition, => induced expression, =| repressed expression, --- binding, -+- dissociation, ..> indirect effect, -/- lost interaction, ... state change.
Orthophosphate is linked to the complex of K649_09925 [pstB] + K649_09930 [pstA] + K649_09935 [pstC] + K649_09940 [pstS] (relation type not given)
Orthophosphoric monoester is linked to the complex of K649_11520 [phnC] + K649_11525 [phnE] + K649_11515 [phnD] (relation type not given)
Sodium cation is linked to the complex of K649_13600 [natA] + K649_13605 [natB] (relation type not given)
Spermidine/Putrescine is linked to the complex of K649_12910 [potA]/K649_07935 [potA] + K649_12915 [potB]/K649_07930 [potB] + K649_12920 [potC]/K649_07925 [potC] + K649_12925 [potD]/K649_07920 [potD] (relation type not given)
Thiamine is linked to the complex of K649_01905 [thiP] + K649_01900 [thiB] (relation type not given)
Fe3+ is linked to the complex of K649_05645 [afuC]/K649_11175 [afuC] + K649_05650 [afuB]/K649_11180 [afuB] + K649_12475 [afuA]/K649_05655 [afuA] (relation type not given)
Molybdate is linked to the complex of K649_12955 [modC] + K649_12950 [modB] + K649_12945 [modA] (relation type not given)
Lipoprotein is linked to the complex of K649_11885 [lolD] + K649_08610 [lolC_E_F]/K649_08020 [lolC_E_F] (relation type not given)
Lipopolysaccharide is linked to the complex of K649_09640 [lptB] + K649_11490 [lptG]/K649_10810 [lptG] + K649_10805 [lptF] (relation type not given)
Heme is linked to the complex of K649_03050 [ccmA] + K649_03820 [ccmB] + K649_03825 [ccmC] (relation type not given)
Maltose/Maltodextrin is linked to K649_10700 [msmX] (relation type not given)
Betaine/Choline/L-Proline is linked to the complex of K649_06075 [proV] + K649_06080 [proW] + K649_06085 [proX] (relation type not given)
Galactose oligosaccharide/Cyclomaltodextrin/Maltodextrin is linked to the complex of K649_10700 [msmX] + K649_05210 [ganQ] + K649_05205 [ganP] + K649_05235 [cycB] (relation type not given)
L-Valine/L-Leucine/L-Isoleucine is linked to the complex of K649_00310 [livF] group (K649_00310 [livF], K649_09270 [livF], K649_14165 [livF], K649_09840 [livF], K649_06280 [livF], K649_10645 [livF], K649_11915 [livF]) + K649_09845 [livG] group (K649_09845 [livG], K649_06285 [livG], K649_09115 [livG], K649_00285 [livG], K649_14170 [livG], K649_10650 [livG], K649_09275 [livG], K649_11920 [livG]) + K649_00300 [livM] group (K649_00300 [livM], K649_09110 [livM], K649_09280 [livM], K649_14175 [livM], K649_10660 [livM], K649_11925 [livM]) + K649_09850 [livH] group (K649_09850 [livH], K649_00295 [livH], K649_09105 [livH], K649_14180 [livH], K649_06290 [livH], K649_10640 [livH], K649_09285 [livH], K649_11930 [livH]) + K649_09855 [livK] group (K649_09855 [livK], K649_00305 [livK], K649_09100 [livK], K649_14185 [livK], K649_06295 [livK], K649_10635 [livK], K649_09290 [livK], K649_11935 [livK]) (relation type not given)
Melibiose/Raffinose/Isomaltotriose is linked to K649_10700 [msmX] (relation type not given)
Lactose/L-Arabinose is linked to the complex of K649_08475 [lacG] + K649_08480 [lacF] + K649_08485 [lacE] (relation type not given)
Mannitol/D-Sorbitol is linked to the complex of K649_10700 [msmX] + K649_12240 [smoG] + K649_12245 [smoF] + K649_12250 [smoE] (relation type not given)
Sucrose/Maltose/alpha,alpha-Trehalose is linked to K649_10700 [msmX] (relation type not given)
Aldotetraouronic acid is linked to the complex of K649_01015 [lplC] + K649_01020 [lplB] + K649_01010 [lplA] (relation type not given)
alpha,alpha-Trehalose/Maltose is linked to the complex of K649_12095 [thuG]/K649_10245 [thuG] + K649_12090 [thuF]/K649_10240 [thuF] + K649_12085 [thuE]/K649_10235 [thuE] (relation type not given)
Glutathione is linked to K649_10410 [gsiA] (relation type not given)
Cellobiose is linked to the complex of K649_10700 [msmX] + K649_01045 [cebG] + K649_01040 [cebF] + K649_01035 [cebE] (relation type not given)
alpha-1,5-L-Arabinobiose/alpha-1,5-L-Arabinotriose/alpha-1,5-L-Arabinotetraose is linked to K649_10700 [msmX] (relation type not given)
Chitobiose is linked to K649_10700 [msmX] (relation type not given)
Fe(III)dicitrate is linked to the complex of K649_10455 [fecB] + K649_10460 [fecC] + K649_10450 [fecE] + K649_10445 [fecD] (relation type not given)
Fe(III)hydroxamate is linked to K649_10430 [fhuD] (relation type not given)
D-Glucose/D-Mannose is linked to the complex of K649_10700 [msmX] + K649_00435 [gtsC] + K649_00440 [gtsB] + K649_00445 [gtsA] (relation type not given)
Adenosine/Inosine/Uridine is linked to the complex of K649_14215 [bmpA]/K649_11365 [bmpA]/K649_15265 [bmpA] + K649_14310 [nupC]/K649_15270 [nupC] + K649_15285 [nupA]/K649_14220 [nupA] + K649_14305 [nupB]/K649_15280 [nupB] (relation type not given)
Zinc cation is linked to the complex of K649_14580 [znuC] + K649_14585 [znuB] + K649_15215 [znuA]/K649_08345 [znuA] (relation type not given)
Zinc cation/Manganese/Fe2+ is linked to the complex of K649_02770 [troB] + K649_02760 [troD] + K649_02765 [troC] + K649_02775 [troA] (relation type not given)
D-Xylose is linked to the complex of K649_13790 [xylG] + K649_13795 [xylH] + K649_13800 [xylF] (relation type not given)
AI-2/D-Ribose/D-Xylose is linked to the complex of K649_06030 [rbsA] + K649_06025 [rbsC] + K649_06020 [rbsB] (relation type not given)
Biotin is linked to K649_10305 [bioY] (relation type not given)
D-Fructose is linked to the complex of K649_09960 [frcA] + K649_09965 [frcC] + K649_09970 [frcB] (relation type not given)
Biotin is linked to K649_10305 [bioY] (relation type not given)
sn-Glycerol 3-phosphate is linked to the complex of K649_01225 [ugpE] + K649_01220 [ugpA] + K649_01230 [ugpB]/K649_03595 [ugpB]/K649_08885 [ugpB] (relation type not given)

Genes:
K649_12945: molybdenum ABC transporter substrate-binding protein [K02020]
K649_12950: molybdate ABC transporter inner membrane subunit [K02018]
K649_12955: ABC transporter [K02017; EC 7.3.2.5]
K649_12475: extracellular solute-binding protein [K02012]
K649_05655: extracellular solute-binding protein [K02012]
K649_05650: binding-protein-dependent transport system inner membrane protein [K02011]
K649_11180: ABC transporter permease [K02011]
K649_05645: ABC transporter [K02010; EC 7.2.2.7]
K649_11175: ABC transporter [K02010; EC 7.2.2.7]
K649_01900: ABC transporter substrate-binding protein [K02064]
K649_01905: binding-protein-dependent transport system inner membrane protein [K02063]
K649_12925: extracellular solute-binding protein [K11069]
K649_07920: extracellular solute-binding protein [K11069]
K649_12920: binding-protein-dependent transport system inner membrane protein [K11070]
K649_07925: binding-protein-dependent transport system inner membrane protein [K11070]
K649_12915: binding-protein-dependent transport system inner membrane protein [K11071]
K649_07930: binding-protein-dependent transport system inner membrane protein [K11071]
K649_12910: spermidine/putrescine ABC transporter ATPase [K11072; EC 7.6.2.11]
K649_07935: ABC transporter [K11072; EC 7.6.2.11]
K649_06085: glycine/betaine ABC transporter substrate-binding protein [K02002]
K649_06080: binding-protein-dependent transport system inner membrane protein [K02001]
K649_06075: glycine/betaine/L-proline ABC transporter ATPase [K02000; EC 7.6.2.9]
K649_10700: ABC transporter [K10112; EC 7.5.2.-]
K649_05235: extracellular solute-binding protein [K15770]
K649_05205: binding-protein-dependent transport system inner membrane protein [K15771]
K649_05210: binding-protein-dependent transport system inner membrane protein [K15772]
K649_08485: extracellular solute-binding protein [K10188]
K649_08480: binding-protein-dependent transport system inner membrane protein [K10189]
K649_08475: binding-protein-dependent transport system inner membrane protein [K10190]
K649_12250: extracellular solute-binding protein [K10227]
K649_12245: binding-protein-dependent transport system inner membrane protein [K10228]
K649_12240: binding-protein-dependent transport system inner membrane protein [K10229]
K649_01010: extracellular solute-binding protein [K17318]
K649_01020: binding-protein-dependent transport system inner membrane protein [K17319]
K649_01015: binding-protein-dependent transport system inner membrane protein [K17320]
K649_12085: extracellular solute-binding protein [K10236]
K649_10235: extracellular solute-binding protein [K10236]
K649_12090: binding-protein-dependent transport system inner membrane protein [K10237]
K649_10240: binding-protein-dependent transport system inner membrane protein [K10237]
K649_12095: binding-protein-dependent transport system inner membrane protein [K10238]
K649_10245: binding-protein-dependent transport system inner membrane protein [K10238]
K649_01035: extracellular solute-binding protein [K10240]
K649_01040: binding-protein-dependent transport system inner membrane protein [K10241]
K649_01045: binding-protein-dependent transport system inner membrane protein [K10242]
K649_14215: basic membrane lipoprotein [K07335]
K649_11365: basic membrane lipoprotein [K07335]
K649_15265: basic membrane lipoprotein [K07335]
K649_14305: inner-membrane translocator [K23535]
K649_15280: inner-membrane translocator [K23535]
K649_14310: inner-membrane translocator [K23536]
K649_15270: inner-membrane translocator [K23536]
K649_15285: ABC transporter [K23537]
K649_14220: ABC transporter-like protein [K23537]
K649_00445: extracellular solute-binding protein [K17315]
K649_00440: binding-protein-dependent transport system inner membrane protein [K17316]
K649_00435: binding-protein-dependent transport system inner membrane protein [K17317]
K649_06020: periplasmic binding protein/LacI transcriptional regulator [K10439]
K649_06025: inner-membrane translocator [K10440]
K649_06030: ABC transporter [K10441; EC 7.5.2.7]
K649_13800: D-xylose ABC transporter periplasmic substrate-binding protein [K10543]
K649_13795: inner-membrane translocator [K10544]
K649_13790: ABC transporter [K10545; EC 7.5.2.10]
K649_09970: periplasmic binding protein/LacI transcriptional regulator [K10552]
K649_09965: inner-membrane translocator [K10553]
K649_09960: ABC transporter [K10554]
K649_01230: extracellular solute-binding protein [K05813]
K649_03595: extracellular solute-binding protein [K05813]
K649_08885: extracellular solute-binding protein [K05813]
K649_01220: binding-protein-dependent transport system inner membrane protein [K05814]
K649_01225: TetR family transcriptional regulator [K05815]
K649_09940: phosphate ABC transporter substrate-binding protein [K02040]
K649_09935: phosphate ABC transporter permease [K02037]
K649_09930: phosphate ABC transporter permease [K02038]
K649_09925: phosphate ABC transporter ATP-binding protein [K02036; EC 7.3.2.1]
K649_11515: phosphonate ABC transporter substrate-binding protein [K02044]
K649_11525: phosphonate ABC transporter permease [K02042]
K649_11520: phosphonate ABC transporter ATPase [K02041; EC 7.3.2.2]
K649_09855: branched-chain amino acid ABC transporter periplasmic amino acid-binding protein [K01999]
K649_00305: branched-chain amino acid ABC transporter substrate-binding protein [K01999]
K649_09100: extracellular ligand-binding receptor [K01999]
K649_14185: extracellular ligand-binding receptor [K01999]
K649_06295: extracellular ligand-binding receptor [K01999]
K649_10635: extracellular ligand-binding receptor [K01999]
K649_09290: extracellular ligand-binding receptor [K01999]
K649_11935: extracellular ligand-binding receptor [K01999]
K649_09850: inner-membrane translocator [K01997]
K649_00295: inner-membrane translocator [K01997]
K649_09105: inner-membrane translocator [K01997]
K649_14180: inner-membrane translocator [K01997]
K649_06290: inner-membrane translocator [K01997]
K649_10640: inner-membrane translocator [K01997]
K649_09285: inner-membrane translocator [K01997]
K649_11930: inner-membrane translocator [K01997]
K649_09845: ABC transporter [K01995]
K649_06285: ABC transporter [K01995]
K649_00300: inner-membrane translocator [K01998]
K649_09110: inner-membrane translocator [K01998]
K649_09280: inner-membrane translocator [K01998]
K649_14175: inner-membrane translocator [K01998]
K649_10660: inner-membrane translocator [K01998]
K649_11925: inner-membrane translocator [K01998]
K649_09115: ABC transporter [K01995]
K649_00285: ABC transporter [K01995]
K649_14170: ABC transporter [K01995]
K649_10650: ABC transporter [K01995]
K649_09275: ABC transporter [K01995]
K649_11920: ABC transporter [K01995]
K649_00310: ABC transporter [K01996]
K649_09270: ABC transporter [K01996]
K649_14165: ABC transporter [K01996]
K649_09840: branched-chain amino acid ABC transporter ATP-binding protein [K01996]
K649_06280: ABC transporter [K01996]
K649_10645: ABC transporter [K01996]
K649_11915: ABC transporter [K01996]
K649_10410: ABC transporter [K13892]
K649_10455: periplasmic binding protein [K23181]
K649_10445: transport system permease [K23182]
K649_10460: transport system permease [K23183]
K649_10450: ABC transporter [K23184; EC 7.2.2.18]
K649_10430: periplasmic binding protein [K23227]
K649_15215: periplasmic solute binding protein [K09815]
K649_08345: periplasmic solute binding protein [K09815]
K649_14585: ABC transporter [K09816]
K649_14580: ABC transporter [K09817; EC 7.2.2.20]
K649_02775: periplasmic solute binding protein [K11707]
K649_02765: ABC transporter [K11708]
K649_02760: ABC transporter [K11709]
K649_02770: ABC transporter [K11710; EC 7.2.2.5]
K649_10305: BioY protein [K03523]
K649_13605: putative sodium ABC transporter permease protein [K09696]
K649_13600: ABC transporter [K09697; EC 7.2.2.4]
K649_08610: hypothetical protein [K09808]
K649_08020: hypothetical protein [K09808]
K649_11885: ABC transporter [K09810; EC 7.6.2.-]
K649_03825: cytochrome c assembly protein [K02195]
K649_03820: cytochrome c-type biogenesis protein CcmB [K02194]
K649_03050: heme exporter protein CcmA [K02193; EC 7.6.2.5]
K649_10805: YjgP/YjgQ family permease [K07091]
K649_11490: YjgP/YjgQ family permease [K11720]
K649_10810: YjgP/YjgQ family permease [K11720]
K649_09640: ABC transporter [K06861; EC 7.5.2.5]
K649_01865: cell division protein FtsX [K09811]
K649_01670: cell division ATP-binding protein FtsE [K09812]
K649_03650: ABC transporter [K18889]
K649_03645: ABC transporter [K18890]

The pathway described above: ABC transporters - Meiothermus ruber DSM 1279
KEGG pathway mre02010
Class: Environmental Information Processing > Membrane transport
